MapMan bin: Vesicle trafficking > endocytic trafficking
Species: Daucus carota
Database: MapMan bin assignment (PLAZA 5.0)
Identifier: 22.4
Parent bin: Vesicle trafficking
Child terms with annotated genes: Vesicle trafficking > endocytic trafficking > ESCRT-mediated sorting (45); Vesicle trafficking > endocytic trafficking > Retromer-mediated protein recycling (8); Vesicle trafficking > endocytic trafficking > ubiquitylated cargo adaptation (20); Vesicle trafficking > endocytic trafficking > endocytic recycling (2); Vesicle trafficking > endocytic trafficking > clathrin-independent machinery (5)

Vesicle trafficking > endocytic trafficking > ESCRT-mediated sorting (45):
DCAR_000621, DCAR_000775, DCAR_001476, DCAR_001965, DCAR_003680, DCAR_003818, DCAR_004200, DCAR_004453, DCAR_006346, DCAR_007233, DCAR_007562, DCAR_007701, DCAR_008128, DCAR_010140, DCAR_011953, DCAR_011995, DCAR_012002, DCAR_012013, DCAR_012183, DCAR_013848, DCAR_013883, DCAR_014047, DCAR_015514, DCAR_016181, DCAR_016648,
DCAR_017653, DCAR_017918, DCAR_018499, DCAR_018775, DCAR_019188, DCAR_019540, DCAR_019987, DCAR_020711, DCAR_020798, DCAR_022591, DCAR_023093, DCAR_023485, DCAR_023668, DCAR_024729, DCAR_024956, DCAR_026318, DCAR_026726, DCAR_028628, DCAR_028714, DCAR_030159

Vesicle trafficking > endocytic trafficking > Retromer-mediated protein recycling (8):
DCAR_009497 DCAR_011002 DCAR_011606 DCAR_012270 DCAR_013410 DCAR_014464 DCAR_020349 DCAR_026066

Vesicle trafficking > endocytic trafficking > ubiquitylated cargo adaptation (20):
- DCAR_001124
- DCAR_003115
- DCAR_003116
- DCAR_007809
- DCAR_007823
- DCAR_009019
- DCAR_010540
- DCAR_010861
- DCAR_014395
- DCAR_015352
- DCAR_018489
- DCAR_018658
- DCAR_020411
- DCAR_023210
- DCAR_023618
- DCAR_029104
- DCAR_029502
- DCAR_030481
- DCAR_031105
- DCAR_031490

Vesicle trafficking > endocytic trafficking > endocytic recycling (2):
DCAR_002210 DCAR_017109

Vesicle trafficking > endocytic trafficking > clathrin-independent machinery (5):
DCAR_002171, DCAR_006188, DCAR_020553, DCAR_020554, DCAR_021363
